EMBL GEMs Halobacillus mangrovi KTB 131: Cysteine Metabolism
Organism: Halobacillus mangrovi KTB 131
14 reactions and 17 genes.
The model file names no subsystems; reactions are grouped by the subsystem or pathway that their identifiers have in BiGG, VMH, KEGG or MetaCyc, so a group may be only a fragment of its pathway.

1. Alanyl aminopeptidase (cys-gly), EC 3.4.13.18
   Cys-Gly + H2O → L-Cysteine + Glycine  (cytosol)
   Genes: WP_085029180.1 or WP_085029269.1

2. Cysteine synthase  Thiosulfate, EC 2.5.1.47, 2.5.1.49, 4.2.99.8
   O-Acetyl-L-serine + Reduced thioredoxin + Thiosulfate ⇌ Acetate + L-Cysteine + H+ + Sulfite + Oxidized thioredoxin  (cytosol)
   Genes: WP_085026964.1

3. Cysteine Desulfhydrase, EC 4.4.1.8
   L-Cysteine + H2O → Hydrogen sulfide + Ammonium + Pyruvate  (cytosol)
   Genes: WP_085027981.1

4. Cysteine synthase, EC 2.5.1.65
   O-Acetyl-L-serine + Hydrogen sulfide → Acetate + L-Cysteine + H+  (cytosol)
   Genes: WP_085027908.1 or WP_085027957.1 or WP_085030747.1

5. Cysteine desulfurase
   L-Cysteine → L-Alanine + Sulfur  (cytosol)
   Genes: WP_085029443.1

6. Cysteine transaminase, EC 2.6.1.3
   2-Oxoglutarate + L-Cysteine ⇌ L-Glutamate + Mercaptopyruvate  (cytosol)
   Genes: WP_085030208.1

7. Cysteine synthase, EC 2.5.1.47, 2.5.1.65
   O-Acetyl-L-serine + Hydrogen sulfide → Acetate + L-Cysteine  (cytosol)
   Genes: WP_085026964.1

8. Sulfite reductase  NADPH2, EC 1.8.1.2
   5 H+ + 3 NADPH + Sulfite → 3 H2O + Hydrogen sulfide + 3 NADP+  (cytosol)
   Genes: WP_085029118.1

9. Sulfate adenyltransferase, EC 2.7.7.4
   ATP + GTP + H2O + Sulfate → Adenosine 5'-phosphosulfate + GDP + Phosphate + Diphosphate  (cytosol)
   Genes: WP_085026897.1

10. Adenylyl-sulfate kinase, EC 2.7.1.25
   Adenosine 5'-phosphosulfate + ATP → ADP + H+ + 3'-Phosphoadenylyl sulfate  (cytosol)
   Genes: WP_085028591.1 or WP_085029864.1

11. Phosphoadenylyl-sulfate reductase (thioredoxin), EC 1.8.4.8
   3'-Phosphoadenylyl sulfate + Reduced thioredoxin → 2 H+ + Adenosine 3',5'-bisphosphate + Sulfite + Oxidized thioredoxin  (cytosol)
   Genes: WP_085029866.1

12. 3',5'-bisphosphate nucleotidase, EC 3.1.3.7
   H2O + Adenosine 3',5'-bisphosphate → AMP + Phosphate  (cytosol)

13. Serine O-acetyltransferase, EC 2.3.1.30
   Acetyl-CoA + L-Serine ⇌ O-Acetyl-L-serine + CoA  (cytosol)
   Genes: WP_085026933.1 or WP_085032028.1

14. O-acetyl-L-serine sulfhydrylase, EC 2.5.1.47
   O-Acetyl-L-serine + Thiosulfate → Acetate + S-Sulfo-L-cysteine  (cytosol)
   Genes: WP_085026964.1 or WP_085031604.1

Genes: WP_085028591.1, WP_085029864.1, WP_085026964.1, WP_085029180.1, WP_085029269.1, WP_085027981.1, WP_085029443.1, WP_085027908.1, WP_085027957.1, WP_085030747.1, WP_085030208.1, WP_085029866.1, WP_085026897.1, WP_085026933.1, WP_085032028.1, WP_085031604.1, WP_085029118.1